Purine and Pyrimidine Biosynthesis in Renibacterium salmoninarum ATCC 33209
Subsystem of EMBL GEMs Renibacterium salmoninarum ATCC 33209, a genome-scale metabolic model of Renibacterium salmoninarum ATCC 33209. It holds 21 reactions and 22 genes.
The model file names no subsystems; reactions are grouped by the subsystem or pathway that their identifiers have in BiGG, VMH, KEGG or MetaCyc, so a group may be only a fragment of its pathway.

reaction | equation | compartment | EC | gene rule | PMID
ADSS: Adenylosuccinate synthase | L-Aspartate + GTP + IMP => N6-(1,2-Dicarboxyethyl)-AMP + GDP + 2 H+ + Phosphate | cytosol | 6.3.4.4 | WP_041685919.1 | -
ADSL1r: Adenylsuccinate lyase | N6-(1,2-Dicarboxyethyl)-AMP <=> AMP + Fumarate | cytosol | 4.3.2.2 | WP_012244077.1 | -
ADSL2r: Adenylosuccinate lyase | (S)-2-[5-Amino-1-(5-phospho-D-ribosyl)imidazole-4-carboxamido]succinate <=> 5-Amino-1-(5-Phospho-D-ribosyl)imidazole-4-carboxamide + Fumarate | cytosol | 4.3.2.2 | WP_012244077.1 | -
AICART: Phosphoribosylaminoimidazolecarboxamide formyltransferase | 10-Formyltetrahydrofolate + 5-Amino-1-(5-Phospho-D-ribosyl)imidazole-4-carboxamide <=> 5-Formamido-1-(5-phospho-D-ribosyl)imidazole-4-carboxamide + 5,6,7,8-Tetrahydrofolate | cytosol | 2.1.2.3 | WP_041684938.1 | -
IMPC: IMP cyclohydrolase | H2O + IMP <=> 5-Formamido-1-(5-phospho-D-ribosyl)imidazole-4-carboxamide | cytosol | 3.5.4.10 | WP_041684938.1 | -
GARFT: Phosphoribosylglycinamide formyltransferase | 10-Formyltetrahydrofolate + N1-(5-Phospho-D-ribosyl)glycinamide <=> N2-Formyl-N1-(5-phospho-D-ribosyl)glycinamide + H+ + 5,6,7,8-Tetrahydrofolate | cytosol | 2.1.2.2 | WP_012243692.1 | -
PRFGS: Phosphoribosylformylglycinamidine synthase | ATP + N2-Formyl-N1-(5-phospho-D-ribosyl)glycinamide + L-Glutamine + H2O => ADP + 2-(Formamido)-N1-(5-phospho-D-ribosyl)acetamidine + L-Glutamate + H+ + Phosphate | cytosol | 6.3.5.3 | WP_012246723.1 and WP_041684868.1 | -
PRAIS: Phosphoribosylaminoimidazole synthase | ATP + 2-(Formamido)-N1-(5-phospho-D-ribosyl)acetamidine => ADP + 5-amino-1-(5-phospho-D-ribosyl)imidazole + 2 H+ + Phosphate | cytosol | 6.3.3.1 | WP_012245267.1 | -
ASPCT: Aspartate carbamoyltransferase | L-Aspartate + Carbamoyl phosphate => N-Carbamoyl-L-aspartate + H+ + Phosphate | cytosol | 2.1.3.2 | WP_012245370.1 | -
DHORTS: Dihydroorotase | (S)-Dihydroorotate + H2O <=> N-Carbamoyl-L-aspartate + H+ | cytosol | 3.5.2.3 | WP_012245369.1 | -
CTPS2: CTP synthase (glutamine) | ATP + L-Glutamine + H2O + UTP => ADP + CTP + L-Glutamate + 2 H+ + Phosphate | cytosol | 6.3.4.2 | WP_041685117.1 | -
DHORD2: Dihydoorotic acid dehydrogenase (quinone8) | (S)-Dihydroorotate + Ubiquinone-8 => Orotate + Ubiquinol-8 | cytosol | - | WP_041684565.1 | -
ORPT: Orotate phosphoribosyltransferase | Orotidine 5'-phosphate + Diphosphate <=> Orotate + 5-Phospho-alpha-D-ribose 1-diphosphate | cytosol | 2.4.2.10 | WP_012246750.1 | -
GLUPRT: Glutamine phosphoribosyldiphosphate amidotransferase | L-Glutamine + H2O + 5-Phospho-alpha-D-ribose 1-diphosphate => L-Glutamate + Diphosphate + 5-Phospho-beta-D-ribosylamine | cytosol | 2.4.2.14 | WP_012245266.1 or WP_049758799.1 | -
PRAGSr: Phosphoribosylglycinamide synthase | ATP + Glycine + 5-Phospho-beta-D-ribosylamine <=> ADP + N1-(5-Phospho-D-ribosyl)glycinamide + H+ + Phosphate | cytosol | 6.3.4.13 | WP_012245262.1 | -
DHORD5: Dihydroorotic acid (menaquinone-8) | (S)-Dihydroorotate + Menaquinone 8 => Menaquinol 8 + Orotate | cytosol | - | WP_041684565.1 | -
IMPD: IMP dehydrogenase | H2O + IMP + NAD+ => H+ + NADH + Xanthosine 5'-phosphate | cytosol | 1.1.1.205 | WP_012244812.1 and WP_012245171.1 and WP_012245172.1 | -
GMPS: GMP synthase | ATP + Ammonium + Xanthosine 5'-phosphate => AMP + GMP + 2 H+ + Diphosphate | cytosol | 6.3.5.2 | WP_012245081.1 | -
GMPS2: GMP synthase | ATP + L-Glutamine + H2O + Xanthosine 5'-phosphate => AMP + L-Glutamate + GMP + 2 H+ + Diphosphate | cytosol | 6.3.5.2 | WP_012245081.1 or WP_012245162.1 | -
OMPDC: Orotidine-5'-phosphate decarboxylase | H+ + Orotidine 5'-phosphate => CO2 + UMP | cytosol | 4.1.1.23 | WP_041684616.1 | -
PRASCSi: Phosphoribosylaminoimidazolesuccinocarboxamide synthase | 5-amino-1-(5-phospho-D-ribosyl)imidazole-4-carboxylate + L-Aspartate + ATP => (S)-2-[5-Amino-1-(5-phospho-D-ribosyl)imidazole-4-carboxamido]succinate + ADP + H+ + Phosphate | cytosol | 6.3.2.6 | WP_012245261.1 | -

Genes: WP_012244077.1, WP_041685919.1, WP_041684938.1, WP_012245370.1, WP_041685117.1, WP_041684565.1, WP_012245369.1, WP_012243692.1, WP_012245266.1, WP_049758799.1, WP_012245081.1, WP_012245162.1, WP_012244812.1, WP_012245171.1, WP_012245172.1, WP_041684616.1, WP_012246750.1, WP_012245262.1, WP_012245267.1, WP_012245261.1, WP_012246723.1, WP_041684868.1